L-proline biosynthesis in Lujinxingia vulgaris

Class: Amino-acid biosynthesis. Proteins placed by automatic annotation (unreviewed entries).

Sub-pathway: L-glutamate 5-semialdehyde from L-glutamate
Step 1 of 2: glutamate 5-kinase (EC 2.7.2.11). Genes: proB (FRC98_10195, A0A5C6XFY4)
  L-glutamate + ATP = L-glutamyl 5-phosphate + ADP [RHEA:14877]
Step 2 of 2: glutamate-5-semialdehyde dehydrogenase (EC 1.2.1.41). Genes: proA (FRC98_02155, A0A5C6XLX9)
  L-glutamate 5-semialdehyde + phosphate + NADP(+) = L-glutamyl 5-phosphate + NADPH + H(+) [RHEA:19541]

Sub-pathway: L-proline from L-glutamate 5-semialdehyde
Step 1 of 1: pyrroline-5-carboxylate reductase (EC 1.5.1.2). Genes: proC (FRC98_07955, A0A5C6X722)
  L-proline + NAD(+) = (S)-1-pyrroline-5-carboxylate + NADH + 2 H(+) [RHEA:14105]
  L-proline + NADP(+) = (S)-1-pyrroline-5-carboxylate + NADPH + 2 H(+) [RHEA:14109]
